One subsystem of AGORA2 Bacillus thuringiensis HD571, a genome-scale metabolic model of Bacillus thuringiensis HD571, version 2.01: 4 reactions and 9 genes.

1. Galactose-1-Phosphate Uridylyltransferase, EC 2.7.7.10, 2.7.7.64
   D-galactopyranose 1-phosphate + H+ + UTP <-> Diphosphate + UDP-D-galactose(2-)  (cytosol)
   Genes: Bacillus_thuringiensis_HD571__.RAST.CDS.3387

2. UDPglucose 4-Epimerase, EC 5.1.3.2
   UDPglucose <-> UDP-D-galactose(2-)  (cytosol)
   Genes: Bacillus_thuringiensis_HD571__.RAST.CDS.2938 or Bacillus_thuringiensis_HD571__.RAST.CDS.4286 or Bacillus_thuringiensis_HD571__.RAST.CDS.3451 or Bacillus_thuringiensis_HD571__.RAST.CDS.3130 or Bacillus_thuringiensis_HD571__.RAST.CDS.3452

3. UTP-Glucose-1-Phosphate Uridylyltransferase, EC 2.7.7.9
   D-Glucose 1-phosphate + H+ + UTP <-> Diphosphate + UDPglucose  (cytosol)
   Genes: Bacillus_thuringiensis_HD571__.RAST.CDS.2599 or Bacillus_thuringiensis_HD571__.RAST.CDS.2950

4. b-galactosidase, EC 3.2.1.23
   H2O + Lactose -> D-Galactose + D-glucose  (cytosol)
   Genes: Bacillus_thuringiensis_HD571__.RAST.CDS.3461

Genes: Bacillus_thuringiensis_HD571__.RAST.CDS.3387, Bacillus_thuringiensis_HD571__.RAST.CDS.2599, Bacillus_thuringiensis_HD571__.RAST.CDS.2950, Bacillus_thuringiensis_HD571__.RAST.CDS.3461, Bacillus_thuringiensis_HD571__.RAST.CDS.2938, Bacillus_thuringiensis_HD571__.RAST.CDS.4286, Bacillus_thuringiensis_HD571__.RAST.CDS.3451, Bacillus_thuringiensis_HD571__.RAST.CDS.3130, Bacillus_thuringiensis_HD571__.RAST.CDS.3452

Subsystem: Galactose metabolism